Organism: Nocardiopsis metallicus. Proteins placed by automatic annotation (unreviewed entries).

Sub-pathway: L-ectoine from L-aspartate 4-semialdehyde
Step 1 of 3: diaminobutyrate--2-oxoglutarate transaminase (EC 2.6.1.76). Genes: HNR07_006245 (A0A840WY54)
  L-2,4-diaminobutanoate + 2-oxoglutarate = L-aspartate 4-semialdehyde + L-glutamate [RHEA:11160]
Step 2 of 3: diaminobutyrate acetyltransferase (EC 2.3.1.178). Genes: ectA (HNR07_006244, A0A840WU89)
  L-2,4-diaminobutanoate + acetyl-CoA = (2S)-4-acetamido-2-aminobutanoate + CoA + H(+) [RHEA:16901]
Step 3 of 3: ectoine synthase (EC 4.2.1.108). Genes: ectC (HNR07_006246, A0A840WDN7)
  (2S)-4-acetamido-2-aminobutanoate = L-ectoine + H2O [RHEA:17281]

Pathway: ectoine biosynthesis (amine and polyamine biosynthesis) in Nocardiopsis metallicus.
